phaeogem Fistulifera solaris: L-arginine biosynthesis II (acetyl cycle)
Organism: Fistulifera solaris
9 reactions and 37 genes.

- N-acetyl-L-ornithine + 2-oxoglutarate ⇌ L-glutamate + N-acetyl-L-glutamate 5-semialdehyde in the cytosol. acetylornithine aminotransferase, encoded by (FisN_5Hu271 and FisN_UnNu107 and FisN_13Lh057 and FisN_13Hh057) or (FisN_19Lh321 and FisN_19Hh321) or (FisN_5Hu271 and FisN_UnNu107) or (FisN_16Lh291 and FisN_16Hh291).
- N-acetyl-L-glutamate 5-semialdehyde + NADP+ + phosphate ⇌ H+ + N-acetylglutamyl-phosphate + NADPH in the cytosol. N-acetyl-gamma-glutamyl-phosphate reductase, encoded by (FisN_16Hh011 and FisN_16Lh011) or (FisN_10Hh041 and FisN_10Lh041) or (FisN_14Lu089).
- N-acetyl-L-glutamate + ATP ⇌ N-acetylglutamyl-phosphate + ADP in the cytosol. acetylglutamate kinase, encoded by (FisN_16Hh011 and FisN_16Lh011) or (FisN_10Hh041 and FisN_10Lh041) or (FisN_24Hh108 and FisN_24Lh108) or (FisN_9Lh189 and FisN_9Hh189).
- L-glutamate + N-acetyl-L-ornithine → N-acetyl-L-glutamate + L-ornithine in the cytosol. glutamate N-acetyltransferase / amino-acid N-acetyltransferase, encoded by (FisN_9Lh189 and FisN_9Hh189) or (FisN_4Hh490 and FisN_4Lh490) or (FisN_8Hh271 and FisN_8Lh094 and FisN_8Hh094 and FisN_8Lh271).
- L-glutamate + acetyl-CoA ⇌ CoA + H+ + N-acetyl-L-glutamate in the cytosol. glutamate N-acetyltransferase / amino-acid N-acetyltransferase, encoded by (FisN_9Lh189 and FisN_9Hh189) or (FisN_4Hh490 and FisN_4Lh490) or (FisN_8Hh271 and FisN_8Lh094 and FisN_8Hh094 and FisN_8Lh271) or (FisN_5Hh324 and FisN_5Lh324) or (FisN_10Hh041 and FisN_10Lh041).
- L-ornithine + carbamoyl phosphate ⇌ H+ + L-citrulline + phosphate in the cytosol. ornithine carbamoyltransferase, encoded by FisN_3Hh096 and FisN_3Lh096.
- L-aspartate + L-citrulline + ATP → H+ + L-arginino-succinate + diphosphate + AMP in the cytosol. argininosuccinate synthase, encoded by FisN_6Lh183 and FisN_6Hh183.
- L-arginino-succinate ⇌ L-arginine + fumarate in the cytosol. argininosuccinate lyase, encoded by FisN_5Hh324 and FisN_5Lh324.
- 2 ATP + L-glutamine + hydrogencarbonate + H2O → L-glutamate + carbamoyl phosphate + 2 ADP + phosphate + 2 H+ in the cytosol. carbamoyl-phosphate synthase, encoded by (FisN_17Lh107 and FisN_17Hh107) or (FisN_33Lh060 and FisN_33Hh060) or (FisN_14Hh124 and FisN_14Lh124) or (FisN_5Lh095 and FisN_5Hh095).